# Pentose phosphate pathway - Polynucleobacter wuianus
KEGG pathway pwu00030
Organism: Polynucleobacter wuianus (Prokaryotes > Bacteria > Betaproteobacteria > Polynucleobacter)
Derived from the reference map by orthology, which does not show that the pathway is active here.
Class: Metabolism > Carbohydrate metabolism

The pentose phosphate pathway is a process of glucose turnover that produces NADPH as reducing equivalents and pentoses as essential parts of nucleotides. There are two different phases in the pathway. One is irreversible oxidative phase in which glucose-6P is converted to ribulose-5P by oxidative decarboxylation, and NADPH is generated. The other is reversible non-oxidative phase in which phosphorylated sugars are interconverted to generate xylulose-5P, ribulose-5P, and ribose-5P. Phosphoribosyl pyrophosphate (PRPP) formed from ribose-5P is an activated compound used in the biosynthesis of histidine and purine/pyrimidine nucleotides. This pathway map also shows the Entner-Doudoroff pathway where 6-P-gluconate is dehydrated and then cleaved into pyruvate and glyceraldehyde-3P.

Pentose phosphate pathway, non-oxidative phase, fructose-6P => ribose-5P (module M00007, complete in this genome)
1. D-Fructose 6-phosphate + D-Glyceraldehyde 3-phosphate <=> D-Erythrose 4-phosphate + D-Xylulose 5-phosphate (R01067, EC 2.2.1.1). Catalysed by transketolase: A8O14_01225.
2. D-Erythrose 4-phosphate + D-Fructose 6-phosphate <=> Sedoheptulose 7-phosphate + D-Glyceraldehyde 3-phosphate. Sedoheptulose 7-phosphate + D-Glyceraldehyde 3-phosphate <=> D-Erythrose 4-phosphate + D-Fructose 6-phosphate (R08575, EC 2.2.1.2). Catalysed by transaldolase: A8O14_04050.
3. Sedoheptulose 7-phosphate + D-Glyceraldehyde 3-phosphate <=> D-Ribose 5-phosphate + D-Xylulose 5-phosphate (R01641, EC 2.2.1.1). Catalysed by transketolase: A8O14_01225.
4. D-Xylulose 5-phosphate <=> D-Ribulose 5-phosphate. D-Ribulose 5-phosphate <=> D-Xylulose 5-phosphate (R01529, EC 5.1.3.1). Catalysed by ribulose-phosphate 3-epimerase: A8O14_00820.
5. D-Ribulose 5-phosphate <=> D-Ribose 5-phosphate. D-Ribose 5-phosphate <=> D-Ribulose 5-phosphate (R01056, EC 5.3.1.6). Catalysed by ribose 5-phosphate isomerase A: A8O14_04055.

Pentose phosphate pathway (Pentose phosphate cycle) (module M00004, partly present)
1. beta-D-Glucose 6-phosphate => D-Glucono-1,5-lactone 6-phosphate. Reaction R02736 or R10907. No gene is listed for this step.
2. D-Glucono-1,5-lactone 6-phosphate => 6-Phospho-D-gluconate. Reaction R02035. No gene is listed for this step.
3. 6-Phospho-D-gluconate => D-Ribulose 5-phosphate. Reaction R01528 or R10221. No gene is listed for this step.
4. D-Ribulose 5-phosphate <=> D-Xylulose 5-phosphate. Reaction R01529 (A8O14_00820), as in step 4 of module M00007.
5. From the product of step 3: D-Ribulose 5-phosphate <=> D-Ribose 5-phosphate. Reaction R01056 (A8O14_04055), as in step 5 of module M00007.
6. D-Ribose 5-phosphate + D-Xylulose 5-phosphate <=> Sedoheptulose 7-phosphate + D-Glyceraldehyde 3-phosphate. Reaction R01641 (A8O14_01225), as in step 3 of module M00007.
7. Sedoheptulose 7-phosphate + D-Glyceraldehyde 3-phosphate <=> D-Erythrose 4-phosphate + D-Fructose 6-phosphate. Reaction R08575 (A8O14_04050), as in step 2 of module M00007.
8. D-Erythrose 4-phosphate + D-Xylulose 5-phosphate <=> D-Fructose 6-phosphate + D-Glyceraldehyde 3-phosphate. Reaction R01067 (A8O14_01225), as in step 1 of module M00007.
9. D-Fructose 6-phosphate <=> alpha-D-Glucose 6-phosphate. alpha-D-Glucose 6-phosphate <=> D-Fructose 6-phosphate (R13199, EC 5.3.1.9). Catalysed by glucose-6-phosphate isomerase: A8O14_06000.
10. alpha-D-Glucose 6-phosphate <=> beta-D-Glucose 6-phosphate (R02739, EC 5.3.1.9). Catalysed by glucose-6-phosphate isomerase: A8O14_06000.

Further reactions
* D-Fructose 1,6-bisphosphate <=> D-Glyceraldehyde 3-phosphate. D-Fructose 1,6-bisphosphate <=> Glycerone phosphate + D-Glyceraldehyde 3-phosphate (R01068, EC 4.1.2.13). Catalysed by fructose-bisphosphate aldolase, class II: A8O14_10035.
* D-Ribose 5-phosphate <=> 5-Phospho-alpha-D-ribose 1-diphosphate. ATP + D-Ribose 5-phosphate <=> AMP + 5-Phospho-alpha-D-ribose 1-diphosphate (R01049, EC 2.7.6.1). Catalysed by ribose-phosphate pyrophosphokinase: A8O14_10715.
* D-Fructose 1,6-bisphosphate => D-Fructose 6-phosphate. D-Fructose 1,6-bisphosphate + H2O <=> D-Fructose 6-phosphate + Orthophosphate (R00762, EC 3.1.3.11). Catalysed by fructose-1,6-bisphosphatase I: A8O14_07100.
* alpha-D-Glucose 6-phosphate <=> beta-D-Fructose 6-phosphate (R02740, EC 5.3.1.9). Catalysed by glucose-6-phosphate isomerase: A8O14_06000.
* D-Gluconic acid <=> 2-Keto-D-gluconic acid. D-Gluconic acid + NADP+ <=> 2-Keto-D-gluconic acid + NADPH + H+ (R01739, EC 1.1.1.215). Catalysed by glyoxylate/hydroxypyruvate/2-ketogluconate reductase: A8O14_01950.
* D-Glycerate => 2-Phospho-D-glycerate. D-Glycerate + ATP <=> 2-Phospho-D-glycerate + ADP (R08572, EC 2.7.1.165). Catalysed by glycerate 2-kinase: A8O14_10555.
* D-Glucono-1,5-lactone => D-Gluconic acid. D-Glucono-1,5-lactone + H2O <=> D-Gluconic acid (R01519, EC 3.1.1.17). Catalysed by gluconolactonase: A8O14_06830.
* alpha-D-Ribose 1-phosphate <=> D-Ribose 5-phosphate (R01057, EC 5.4.2.2). Catalysed by phosphomannomutase / phosphoglucomutase: A8O14_06015.

Modules complete in this genome
* PRPP biosynthesis, ribose-5P => PRPP (M00005)
* Pentose phosphate pathway, non-oxidative phase, fructose-6P => ribose-5P (M00007)
